L3_c (haecon-GEM): Beta oxidation of unsaturated fatty acids (n-9) (mitochondrial)
Organism: Haemonchus contortus
16 reactions and 11 genes.

reaction | equation | compartment | EC | gene rule | PMID
MAR03218 | (13Z)-docosenoyl-CoA + FAD → FADH2 + trans,cis-2,13-docosadienoyl-CoA | mitochondria | 1.3.8.7, 1.3.8.8, 1.3.8.9, 1.3.99.- | V3C99_007870 or V3C99_013637 | -
MAR03219 | H2O + trans,cis-2,13-docosadienoyl-CoA → 3(S)-hydroxy-13-cis-docosenoyl-CoA | mitochondria | 4.2.1.17 | V3C99_004001 and V3C99_005832 and V3C99_013974 | -
MAR03220 | 3(S)-hydroxy-13-cis-docosenoyl-CoA + NAD+ → 3-oxo-13cis-docosenoyl-CoA + H+ + NADH | mitochondria | 1.1.1.35, 1.1.1.211 | V3C99_005832 and V3C99_009075 and V3C99_018939 | -
MAR03221 | 3-oxo-13cis-docosenoyl-CoA + CoA → (11Z)-eicosenoyl-CoA + acetyl-CoA | mitochondria | 2.3.1.16, 1.1.1.211 | V3C99_000507 and V3C99_002456 and V3C99_005832 | -
MAR03222 | (11Z)-eicosenoyl-CoA + FAD → FADH2 + trans,cis-2,11-eicosadienoyl-CoA | mitochondria | 1.3.8.7, 1.3.8.8, 1.3.8.9, 1.3.99.- | V3C99_007870 or V3C99_013637 | -
MAR03223 | H2O + trans,cis-2,11-eicosadienoyl-CoA → 3(S)-hydroxy-11-cis-eicosenoyl-CoA | mitochondria | 4.2.1.17 | V3C99_004001 and V3C99_005832 and V3C99_013974 | -
MAR03224 | 3(S)-hydroxy-11-cis-eicosenoyl-CoA + NAD+ → 3-oxo-11-cis-eicosenoyl-CoA + H+ + NADH | mitochondria | 1.1.1.35, 1.1.1.211 | V3C99_005832 and V3C99_009075 and V3C99_018939 | -
MAR03225 | 3-oxo-11-cis-eicosenoyl-CoA + CoA → acetyl-CoA + oleoyl-CoA | mitochondria | 2.3.1.16, 1.1.1.211 | V3C99_000507 and V3C99_002456 and V3C99_005832 | -
MAR03226 | FAD + oleoyl-CoA → FADH2 + trans,cis-octadeca-2,9-dienoyl-CoA | mitochondria | 1.3.8.7, 1.3.8.8, 1.3.8.9, 1.3.99.- | V3C99_007870 or V3C99_013637 | -
MAR03227 | H2O + trans,cis-octadeca-2,9-dienoyl-CoA → (S)-3-hydroxyoleyleoyl-CoA | mitochondria | 4.2.1.17 | V3C99_004001 and V3C99_005832 and V3C99_013974 | -
MAR03228 | (S)-3-hydroxyoleyleoyl-CoA + NAD+ → 3-oxooleoyl-CoA + H+ + NADH | mitochondria | 1.1.1.35, 1.1.1.211 | V3C99_005832 and V3C99_009075 and V3C99_018939 | -
MAR03234 | 5-tetradecenoyl-CoA + FAD → FADH2 + trans,cis-myristo-2,5-dienoyl-CoA | mitochondria | 1.3.8.7, 1.3.8.8, 1.3.8.9, 1.3.99.- | V3C99_007870 or V3C99_013637 | -
MAR03235 | H2O + trans,cis-myristo-2,5-dienoyl-CoA → cis-(3S)-hydroxytetradec-5-enoyl-CoA | mitochondria | 4.2.1.17 | V3C99_004001 and V3C99_005832 and V3C99_013974 | -
MAR03236 | cis-(3S)-hydroxytetradec-5-enoyl-CoA + NAD+ → 3-oxomyrist-5-enoyl-CoA + H+ + NADH | mitochondria | 1.1.1.35, 1.1.1.211 | V3C99_005832 and V3C99_009075 and V3C99_018939 | -
MAR03237 | 3-oxomyrist-5-enoyl-CoA + CoA → (3Z)-dodecenoyl-CoA + acetyl-CoA | mitochondria | 2.3.1.16, 1.1.1.211 | V3C99_000507 and V3C99_002456 and V3C99_005832 | -
MAR03239: 3-cis-Dodecenoyl-CoA delta3-cis-delta2-trans-isomerase | (2E)-dodecenoyl-CoA ⇌ (3Z)-dodecenoyl-CoA | mitochondria | 5.3.3.8, 5.3.3.- | V3C99_011883 or V3C99_013502 | -